RAD1
Organism: Homo sapiens

Predicted complexes listed under this subunit:
1. ZBTB14, RAD1, RAD9A [hu.MAP]
2. ZBTB14, RAD1, HUS1B, RAD9A [hu.MAP3]
3. ZBTB14, RAD1, HUS1B, RAD9A, RHNO1 [hu.MAP3]
4. ZBTB14, RAD1, HUS1, RAD9A [hu.MAP2, hu.MAP3]
5. ZBTB14, RAD1, HUS1, HUS1B, RAD9A [hu.MAP2, hu.MAP3]